One subsystem of AGORA2 Paenibacillus senegalensis JC66, a genome-scale metabolic model of Paenibacillus senegalensis JC66, version 2.01: 7 reactions and 15 genes.
Reactions are grouped by the subsystem they have in other AGORA2 strains.

- D-Glucose 1-phosphate + H+ + UTP <-> Diphosphate + UDPglucose in the cytoplasm. UTP-Glucose-1-Phosphate Uridylyltransferase (EC 2.7.7.9), encoded by PSHG_RS19995 or PSHG_RS04530 or PSHG_RS09545 or PSHG_RS04115.
- UDPglucose <-> UDP-D-galactose(2-) in the cytoplasm. UDPglucose 4-Epimerase (EC 5.1.3.2), encoded by PSHG_RS16545 or PSHG_RS01195.
- D-galactopyranose 1-phosphate + H+ + UTP <-> Diphosphate + UDP-D-galactose(2-) in the cytoplasm. Galactose-1-Phosphate Uridylyltransferase (EC 2.7.7.10, 2.7.7.64), encoded by PSHG_RS16540.
- Galactitol 1-phosphate + NAD+ <-> H+ + NADH + D-Tagatose 6-phosphate in the cytoplasm. Galactitol-1-phosphate dehydrogenase (EC 1.1.1.251), encoded by PSHG_RS06005.
- H2O + Lactose -> D-Galactose + D-glucose in the cytoplasm. b-galactosidase (EC 3.2.1.23), encoded by PSHG_RS02615 or PSHG_RS28650 or PSHG_RS02640 or PSHG_RS02635 or PSHG_RS16125.
- ATP + D-Galactose -> ADP + D-galactopyranose 1-phosphate + H+ in the cytoplasm. Galactokinase (EC 2.7.1.6), encoded by PSHG_RS16550.
- D-Tagatose 1,6-biphosphate <-> Dihydroxyacetone phosphate + Glyceraldehyde 3-phosphate in the cytoplasm. Tagatose-bisphosphate aldolase (EC 4.1.2.40), encoded by PSHG_RS11605.

Subsystem: Galactose metabolism